Aromatic amino acid biosynthesis in Amylibacter IMCC11727

Genome GCF_029854195.1 (Alphaproteobacteria); 17 of 23 orthologous groups present.

- AroG2, 3-deoxy-D-arabino-heptulosonate 7-phosphate (DAHP) synthase (COG3200; EC 2.5.1.54): QBD29_RS05085 (WP_280100232.1, 456 aa)
  D-erythrose 4-phosphate + phosphoenolpyruvate + H2O = 7-phospho-2-dehydro-3-deoxy-D-arabino-heptonate + phosphate
- AroB, 3-dehydroquinate synthetase (COG0337; EC 4.2.3.4): QBD29_RS09300 (WP_280097814.1, 370 aa)
  7-phospho-2-dehydro-3-deoxy-D-arabino-heptonate = 3-dehydroquinate + phosphate
- AroQ, 3-dehydroquinate dehydratase (COG0757; EC 4.2.1.10): QBD29_RS10425 (WP_280098032.1, 145 aa)
  3-dehydroquinate = 3-dehydroshikimate + H2O
- AroE, Shikimate 5-dehydrogenase (COG0169; EC 1.1.1.25): QBD29_RS01125 (WP_280099503.1, 273 aa)
  shikimate + NADP(+) = 3-dehydroshikimate + NADPH + H(+)
- AroK, Shikimate kinase (COG0703; EC 2.7.1.71): QBD29_RS09295 (WP_280097813.1, 184 aa)
  shikimate + ATP = 3-phosphoshikimate + ADP + H(+)
- AroA, 5-enolpyruvylshikimate-3-phosphate synthase (COG0128; EC 2.5.1.19): QBD29_RS15735 (WP_280099031.1, 448 aa)
  3-phosphoshikimate + phosphoenolpyruvate = 5-O-(1-carboxyvinyl)-3-phosphoshikimate + phosphate
- AroC, Chorismate synthase (COG0082; EC 4.2.3.5): QBD29_RS16630 (WP_280099199.1, 367 aa)
  5-O-(1-carboxyvinyl)-3-phosphoshikimate = chorismate + phosphate
- PheA, Chorismate mutase (COG1605; EC 5.4.99.5): QBD29_RS13910 (WP_280098697.1, 98 aa)
  chorismate = prephenate
- PheA2, Prephenate dehydratase (COG0077; EC 4.2.1.51): QBD29_RS15385 (WP_280098967.1, 280 aa)
  prephenate + H(+) = 3-phenylpyruvate + CO2 + H2O
- TyrA, Prephenate dehydrogenase (COG0287; EC 1.3.1.12): QBD29_RS03760 (WP_280099987.1, 307 aa)
  prephenate + NAD(+) = 3-(4-hydroxyphenyl)pyruvate + CO2 + NADH
- TrpE, Anthranilate/para-aminobenzoate synthases component I (COG0147): QBD29_RS05895 (WP_280100382.1, 386 aa), QBD29_RS10105 (WP_280097970.1, 505 aa)
- PabA, Anthranilate/para-aminobenzoate synthase component II (glutamine amidotransferase) (COG0512): QBD29_RS10115 (WP_280097972.1, 193 aa)
- TrpD, Anthranilate phosphoribosyltransferase glycosyltransferase domain (COG0547; EC 2.4.2.18): QBD29_RS10120 (WP_280097973.1, 341 aa)
  N-(5-phospho-beta-D-ribosyl)anthranilate + diphosphate = 5-phospho-alpha-D-ribose 1-diphosphate + anthranilate
- TrpF, Phosphoribosylanthranilate isomerase (COG0135; EC 5.3.1.24): QBD29_RS15690 (WP_280099023.1, 210 aa)
  N-(5-phospho-beta-D-ribosyl)anthranilate = 1-(2-carboxyphenylamino)-1-deoxy-D-ribulose 5-phosphate
- TrpC, Indole-3-glycerol phosphate synthase (COG0134; EC 4.1.1.48): QBD29_RS10125 (WP_280097974.1, 270 aa)
  1-(2-carboxyphenylamino)-1-deoxy-D-ribulose 5-phosphate + H(+) = (1S,2R)-1-C-(indol-3-yl)glycerol 3-phosphate + CO2 + H2O
- TrpA, Tryptophan synthase alpha chain (COG0159; EC 4.2.1.20): QBD29_RS11020 (WP_280098144.1, 263 aa)
  (1S,2R)-1-C-(indol-3-yl)glycerol 3-phosphate + L-serine = D-glyceraldehyde 3-phosphate + L-tryptophan + H2O
- TrpB, Tryptophan synthase beta chain (COG0133; EC 4.2.1.20): QBD29_RS15675 (WP_280099020.1, 409 aa)
  (1S,2R)-1-C-(indol-3-yl)glycerol 3-phosphate + L-serine = D-glyceraldehyde 3-phosphate + L-tryptophan + H2O
Not found in this genome: AroGA (COG2876), AroG1 (COG0722), AroD (COG0710), AroK2 (COG1685), AroH (COG4401), TrpB2 (COG1350)
